Post NMDA receptor activation events

Organism: Danio rerio
Source: Reactome R-DRE-438064

Inferred computationally, by protein orthology, from the curated human pathway; names of forms and residue numbers follow that pathway's proteins.

Parent pathway: Activation of NMDA receptors and postsynaptic events
Child pathways:
- CREB1 phosphorylation through the activation of Adenylate Cyclase
- CREB1 phosphorylation through NMDA receptor-mediated activation of RAS signaling

References, PMID: 18616423, 22325859

Participating genes (sub-pathways included) (9): creb1b, prkacab, prkacba, prkar1aa, prkar1b, prkar2aa, rps6ka2, rps6ka3a, rps6kal